EMBL GEMs Tranquillimonas alkanivorans DSM 19547, a genome-scale metabolic model of Tranquillimonas alkanivorans DSM 19547: subsystems with one or two reactions
The model file names no subsystems; reactions are grouped by the subsystem or pathway that their identifiers have in BiGG, VMH, KEGG or MetaCyc, so a group may be only a fragment of its pathway.

- CoA + 3-Oxoadipyl-CoA => Acetyl-CoA + Succinyl-CoA in the cytosol. 3-oxoadipyl-CoA thiolase (EC 2.3.1.174), encoded by WP_093416779.1 or WP_093422711.1.
Subsystem: Benzoate degradation

- 4-Aminobutanal + H2O + NADP+ => 4-Aminobutanoate + 2 H+ + NADPH in the cytosol. 4-Aminobutyraldehyde:NAD+ oxidoreductase (EC 1.2.1.3), encoded by WP_093423427.1.
Subsystem: Urea cycle and metabolism of amino groups

- ATP + CoA + Propionate (n-C3:0) => AMP + Propanoyl-CoA + Diphosphate in the cytosol. Acetyl-CoA synthase (propionate) (EC 6.2.1.17), encoded by WP_093423382.1 or WP_093425808.1.
- ATP + Bicarbonate + Propanoyl-CoA => ADP + H+ + (S)-Methylmalonyl-CoA + Phosphate in the cytosol. Propionyl-CoA carboxylase (EC 6.4.1.3), encoded by WP_093418951.1.
Subsystem: Propanoate metabolism

- Acetyl phosphate + H2O => Acetate + H+ + Phosphate in the cytosol. Acylphosphatase (2) (EC 3.6.1.7), encoded by WP_093423347.1.
Subsystem: Pyruvate Met

- AMP + Inorganic triphosphate <=> ADP + Diphosphate in the cytosol. Adenylate kinase (Inorganic triphosphate) (EC 2.7.4.3), encoded by WP_093420830.1 or WP_093423279.1.
- ATP + Ammonium + UTP => ADP + CTP + 2 H+ + Phosphate in the cytosol. CTP synthase  NH3 (EC 6.3.4.2), encoded by WP_093416160.1.
Subsystem: Nucleotide Metabolism

- 5-amino-1-(5-phospho-D-ribosyl)imidazole + H2O => 4-Amino-5-hydroxymethyl-2-methylpyrimidine + Glycolaldehyde + 0.5 O2 + Phosphate in the cytosol. 4 amino 5 hydroxymethyl 2 methylpyrimidine synthetase, no gene assigned.
Subsystem: Coenzymes and prosthetic groups

- 5-amino-1-(5-phospho-D-ribosyl)imidazole + ATP + CO2 + H2O => 5-amino-1-(5-phospho-D-ribosyl)imidazole-4-carboxylate + ADP + 2 H+ + Phosphate in the cytosol. Phosphoribosylaminoimidazole carboxylase  ATP dependent, encoded by WP_093423695.1 and WP_093423698.1.
Subsystem: Purine metabolism (De novo)

- 5-amino-1-(5-phospho-D-ribosyl)imidazole + CO2 <=> 5-amino-1-(5-phospho-D-ribosyl)imidazole-4-carboxylate + H+ in the cytosol. Phosphoribosylaminoimidazole carboxylase (EC 4.1.1.21), encoded by WP_093423695.1 and WP_093423698.1.
Subsystem: IMP Biosynthesis

- 2-Oxoglutarate + D-Alanine <=> D-Glutamate + Pyruvate in the cytosol. D-alanine transaminase (EC 2.6.1.21), encoded by WP_093417761.1.
Subsystem: Stickland Reaction

- D-Glyceraldehyde + H+ + NADPH => Glycerol + NADP+ in the cytosol. Alcohol dehydrogenase  glycerol  NADP (EC 1.1.1.72), encoded by WP_093418366.1.
- D-Glyceraldehyde + H2O + NAD+ => (R)-Glycerate + 2 H+ + NADH in the cytosol. D-Glyceraldehyde dehydrogenase (EC 1.2.1.3), encoded by WP_093423427.1 or WP_093425086.1.
Subsystem: Glycerolipid metabolism

- Hydrogen peroxide + Methanol => Formaldehyde + 2 H2O in the cytosol. Peroxidase (multiple substrates) (EC 1.11.1.7), encoded by WP_093421475.1.
- Formaldehyde + H2O + NAD+ => Formate + 2 H+ + NADH in the cytosol. Aldehyde dehydrogenase  formaldehyde  NAD (EC 1.2.1.46), encoded by WP_093421657.1 or WP_093425086.1.
Subsystem: Redox Metabolism

- 2-Demethylmenaquinone 8 + S-Adenosyl-L-methionine + H+ => S-Adenosyl-L-homocysteine + Menaquinol 8 in the cytosol. S-adenosylmethione:2-demthylmenaquinone methyltransferase (menaquinone 8), encoded by WP_093425992.1.
Subsystem: Ubiquinone Biosynthesis

- Betaine aldehyde + H2O + NAD+ => Glycine betaine + 2 H+ + NADH in the cytosol. Betaine-aldehyde dehydrogenase (EC 1.2.1.8), encoded by WP_093418938.1 or WP_093423427.1.
- Glycine + H+ + Lipoylprotein => CO2 + S Aminomethyldihydrolipoylprotein in the cytosol. Glycine-cleavage complex (EC 1.4.4.2), no gene assigned.
Subsystem: Glycine, serine and threonine metabolism

- Betaine aldehyde + H2O + NADP+ => Glycine betaine + 2 H+ + NADPH in the cytosol. Betaine-aldehyde dehydrogenase (EC 1.2.1.8), encoded by WP_093418938.1.
- H2O + Choline sulfate => Choline + H+ + Sulfate in the cytosol. CHOLINE-SULFATASE-RXN (EC 3.1.6.6), encoded by WP_093418936.1.
Subsystem: Alternate Carbon and Nitrogen source, Amines and Polyamines Metabolism

- ATP + H2O + Cellobiose => ADP + D-Glucose 6-phosphate + D-Glucose + H+ in the cytosol. Beta-glucoside kinase, encoded by WP_093425792.1.
- H2O + Maltose => 2 D-Glucose in the cytosol. Alpha glucosidase (EC 3.2.1.20), encoded by WP_093418699.1 or WP_093421750.1.
Subsystem: Starch and sucrose metabolism

- H2O + CDP-Diacylglycerol Hp specific => CMP + 2 H+ + Phosphatidic acid Hp specific in the cytosol. CDAPPA HP (EC 3.6.1.26), no gene assigned.
- CTP + H+ + Phosphatidic acid Hp specific <=> Diphosphate + CDP-Diacylglycerol Hp specific in the cytosol. DASYN HP (EC 2.7.7.41), encoded by WP_093419743.1.
Subsystem: Glycerolipid Synthesis

- 2 H2O + Cellulose (n=6 repeating units) => 3 Cellobiose in the cytosol. Celluase, no gene assigned.
Subsystem: Cellulose Metabolism

- Dihydroneopterin => Glycolaldehyde + 2 Amino 4 hydroxy 6 hydroxymethyl 7 8 dihydropteridine in the cytosol. Dihydroneopterin aldolase, no gene assigned.
- 4-Aminobenzoate + 2 Amino 4 hydroxy 6 hydroxymethyl 7 8 dihydropteridine => Dihydropteroate + H2O in the cytosol. Dihydropteroate synthase, encoded by WP_093416397.1.
Subsystem: Folate biosynthesis

- CoA + 2 H2O + 1,2-Dihydroxy-1,2-dihydrophenylacetyl-CoA => (3S)-3-Hydroxyadipyl-CoA + Acetyl-CoA + H+ + H2 in the cytosol. 1,2-Dihydroxy-1,2-dihydrophenylacetyl-CoA Hydratase/Isomerase/Ketothiolase complex, encoded by WP_093422700.1 and WP_093422711.1 and WP_093422725.1.
Subsystem: Phenylacetyl-CoA pathway

- GTP + 3 H2O => Formate + 2 H+ + Diphosphate + 2 5 Diamino 6 hydroxy 4 5 phosphoribosylamino pyrimidine in the cytosol. GTP cyclohydrolase II, encoded by WP_093421552.1 or WP_093425592.1.
- H+ + H2O + 2 5 Diamino 6 hydroxy 4 5 phosphoribosylamino pyrimidine => 5-Amino-6-(5'-phosphoribosylamino)uracil + Ammonium in the cytosol. Diaminohydroxyphosphoribosylaminopyrimidine deaminase, encoded by WP_093423211.1.
Subsystem: Riboflavin metabolism

- Formate + NAD+ => CO2 + NADH in the cytosol. Formate dehydrogenase (EC 1.2.1.2), encoded by WP_093416814.1 and WP_093420565.1.
Subsystem: Methane metabolism

- CO2 + H+ + Ferredoxin (reduced form 4:2) => Formate + Ferredoxin (oxidized form 4:2) in the cytosol. Formate Dehydrogenase(Ferredoxin dependent), encoded by WP_093421146.1.
Subsystem: Wood Ljungadhl Pathway

- 2 Fe3+ [extracellular space] + Ubiquinol [cytosol] => 2 Fe2+ [extracellular space] + 2 H+ [extracellular space] + Ubiquinone [cytosol]. Quinon:iron(III) oxidoreductase, no gene assigned.
- 3 H+ [cytosol] + NADH [cytosol] + Ubiquinone [cytosol] => NAD+ [cytosol] + 2 H+ [extracellular space] + Ubiquinol [cytosol]. NADH dehydrogenase, encoded by WP_093416454.1.
Subsystem: Energy Metabolism

- FMN + H+ + NADPH => NADP+ + Flavin mononucleotide reduced in the cytosol. FMN reductase  NADPH dependent, no gene assigned.
Subsystem: Membrane bioenergetics

- H+ + NADP+ + 2 Reduced ferredoxin <=> NADPH + 2 Oxidized ferredoxin in the cytosol. Ferredoxin---NADP+ reductase (EC 1.18.1.2), no gene assigned.
Subsystem: Photosynthesis

- D-Galactarate [extracellular space] + H+ [extracellular space] <=> D-Galactarate [cytosol] + H+ [cytosol]. D-galactarte transport via proton symport, reversible, no gene assigned.
Subsystem: Putative Transporters

- 5,6,7,8-Tetrahydrofolate + S Aminomethyldihydrolipoylprotein => 5,10-Methylenetetrahydrofolate + Ammonium + Dihydrolipolprotein in the cytosol. Glycine cleavage complex (EC 2.1.2.10), encoded by WP_093419130.1 or WP_093421599.1 or WP_093422759.1.
Subsystem: One carbon pool by folate

- H2O + Tryptophanyl-beta-D-glucuronide => D-Glucuronate + H+ + L-Tryptophan in the cytosol. Beta-glucuronidase (tryptophanyl), no gene assigned.
- L-Tryptophan + UDP-D-glucuronate <=> UDP + Tryptophanyl-beta-D-glucuronide in the cytosol. Glucuronosyltransferase (tryptophanyl), no gene assigned.
Subsystem: Galactose metabolism

- Glyoxylate + H+ + NADH => Glycolate + NAD+ in the cytosol. Glycolate dehydrogenase (NAD) (EC 1.1.1.79), encoded by WP_093418429.1 or WP_093421061.1.
- Glyoxylate + H+ + NADPH => Glycolate + NADP+ in the cytosol. Glycolate dehydrogenase (NADP) (EC 1.1.1.79), encoded by WP_093418429.1.
Subsystem: Glyoxylate Metabolism

- Guanosine + H2O => Guanine + D-Ribose in the cytosol. Gnnuc (EC 3.2.2.8), encoded by WP_093418509.1.
Subsystem: Purine metabolism

- Hydroxymethylglutaryl CoA => Acetoacetate + Acetyl-CoA in the cytosol. Hydroxymethylglutaryl-CoA lyase (EC 4.1.3.4), encoded by WP_093425194.1.
Subsystem: Terpenoid backbone biosynthesis

- Acetyl-CoA + 20 H+ + 7 Malonyl-CoA + 14 NADPH => 7 CO2 + 8 CoA + 6 H2O + Hexadecanoate (n-C16:0) + 14 NADP+ in the cytosol. B-ketoacyl synthetase (palmitate, n-C16:0) (EC 2.3.1.85), encoded by WP_093419392.1 and WP_093419931.1.
Subsystem: Fatty acid elongation

- Potassium [cytosol] + H+ [extracellular space] => H+ [cytosol] + Potassium [extracellular space]. Potassium transport out via proton antiport, encoded by WP_093420902.1 or WP_093420905.1 or WP_093420909.1 or WP_093420914.1 or WP_093420916.1.
Subsystem: Channel-type facilitator

- D-Glucose 6-phosphate => 1D-myo-Inositol 1-phosphate in the cytosol. Myo Inositol 1 phosphate synthase (EC 5.5.1.4), no gene assigned.
Subsystem: Inositol phosphate metabolism

- CoA + NAD+ + Propanal <=> H+ + NADH + Propanoyl-CoA in the cytosol. Methylmalonate-semialdehyde dehydrogenase (propanol) (EC 1.2.1.87), encoded by WP_093421974.1.
Subsystem: 1 2 Propanediol Catabolism

- CoA + Malonate semialdehyde + NAD+ => Acetyl-CoA + CO2 + NADH in the cytosol. Methylmalonate-semialdehyde dehydrogenase (malonic semialdehyde) (EC 1.2.1.27), encoded by WP_093421974.1.
Subsystem: Inositol Metabolism

- Maltoheptaose => Maltooligosyltrehalose in the cytosol. MOTS, encoded by WP_093419921.1.
- H2O + Maltooligosyltrehalose => Maltopentaose + Trehalose in the cytosol. MOTH, no gene assigned.
Subsystem: Sugar Metabolism

- H+ + Ammonia <=> Ammonium in the cytosol. Ammomnium proton dissociation, spontaneous (no gene).
Subsystem: Other

- ATP + H2O => ADP + H+ + Phosphate in the cytosol. Nucleoside-triphosphatase (ATP) (EC 3.6.4.9), encoded by WP_093417309.1 or WP_093419894.1.
- ATP + H2O => ADP + H+ + Phosphate in the cytosol. ATP maintenance requirement (EC 3.6.1.15, 3.6.1.3, 3.6.1.5), spontaneous (no gene).
Subsystem: Biomass and maintenance functions

- ATP + 2 H2O + 5-Oxoproline => ADP + L-Glutamate + H+ + Phosphate in the cytosol. 5-Oxoproline amidohydrolase (ATP-hydrolysing) (ir) (EC 3.5.2.9), encoded by WP_093424831.1.
Subsystem: Glutathione metabolism

- H+ + Pyruvate + Lipoamide => CO2 + S-Acetyldihydrolipoamide in the cytosol. Pyruvate dehydrogenase (lipoamide) (EC 1.2.4.1), encoded by WP_093419835.1 or WP_093422970.1 or WP_093425810.1.
- CoA + S-Acetyldihydrolipoamide <=> Acetyl-CoA + Dihydrolipoamide in the cytosol. Pyruvate dehydrogenase (dihydrolipoamide) reversible (EC 2.3.1.12), encoded by WP_093422967.1.
Subsystem: Gluconeogenesis

- ATP + Diphosphate => ADP + Inorganic triphosphate in the cytosol. Polyphosphate kinase, encoded by WP_093418992.1 or WP_093421822.1.
- ATP + Phosphate => ADP + Diphosphate in the cytosol. Polyphosphate kinase, encoded by WP_093421822.1.
Subsystem: Respiration

- O2 + Pyridoxine => Hydrogen peroxide + Pyridoxal in the cytosol. Pyridoxine oxidase (EC 1.4.3.5), encoded by WP_093418535.1.
Subsystem: Vitamin B6 metabolism

- 2 Hydrogen peroxide + Pyridoxamine => 2 H2O + Ammonium + 0.5 O2 + Pyridoxal in the cytosol. Pyridoxal oxidase (EC 1.4.3.5), encoded by WP_093418535.1.
Subsystem: Pyridoxine Metabolism

- H+ [extracellular space] + D-Sorbitol [extracellular space] => H+ [cytosol] + D-Sorbitol [cytosol]. D sorbitol transport in via proton symport, no gene assigned.
Subsystem: Secondary transporters

- H2O + Sucrose 6-phosphate => Phosphate + Sucrose in the cytosol. Sucrose-phosphate phosphatase (EC 3.1.3.24), encoded by WP_093417711.1.
Subsystem: Glycogen and sucrose metabolism

- Pyruvate + L-Serine <=> L-Alanine + Hydroxypyruvate in the cytosol. Serine-pyruvate aminotransferase (EC 2.6.1.51), encoded by WP_093418302.1.
Subsystem: Alanine, aspartate and glutamate metabolism

- H+ + NADPH + Succinyl-CoA <=> CoA + NADP+ + Succinic semialdehyde in the cytosol. Succinyl-coA reductase (NADPH) (EC 1.2.1.76), encoded by WP_093419125.1.
Subsystem: Oxidoreduction of electron transfer metabolites

- ATP [cytosol] + H2O [cytosol] + Succinate [extracellular space] => ADP [cytosol] + H+ [cytosol] + Phosphate [cytosol] + Succinate [cytosol]. Succinate transport via ABC system, encoded by WP_093420116.1.
Subsystem: SUCC transport

- DTDP-L-rhamnose + NADP+ <=> DTDP-4-dehydro-6-deoxy-L-mannose + H+ + NADPH in the cytosol. DTDP-4-dehydrorhamnose reductase (EC 1.1.1.133), no gene assigned.
Subsystem: Lipopolysaccharide biosynthesis

- Hydrogen peroxide + Reduced thioredoxin => 2 H2O + Oxidized thioredoxin in the cytosol. Hydrogen peroxide reductase (thioredoxin) (EC 1.11.1.16), encoded by (WP_093417652.1 and WP_093419821.1) or (WP_093419821.1 and WP_093420488.1).
Subsystem: Cofactor and Prosthetic Group Metabolism

- ATP [cytosol] + H2O [cytosol] + L-Threonine [extracellular space] => ADP [cytosol] + H+ [cytosol] + Phosphate [cytosol] + L-Threonine [cytosol]. L-threonine transport via ABC system, encoded by WP_093419967.1 and WP_093422688.1 and WP_093424641.1 and WP_093424795.1 and WP_093424835.1.
Subsystem: ATP-driven transport

- 2-Oxoglutarate + L-Tryptophan <=> L-Glutamate + Indolepyruvate in the cytosol. Tryptophan transaminase (EC 2.6.1.27), encoded by WP_093420347.1 or WP_093421013.1 or WP_093422670.1 or WP_093424582.1 or WP_093424771.1 or WP_093424804.1.
Subsystem: Tryptophan metabolism

- 2 H+ + H2O + Urea => CO2 + 2 Ammonium in the cytosol. Urease (EC 3.5.1.5), encoded by WP_093421711.1 and WP_093421714.1 and WP_093421719.1.
Subsystem: UREA CYCLE

- ATP [cytosol] + H2O [cytosol] + Urea [periplasm] => ADP [cytosol] + H+ [cytosol] + Phosphate [cytosol] + Urea [cytosol]. Urea transport via ABC system (periplasm), encoded by WP_093419969.1 and WP_093422251.1 and WP_093422256.1 and WP_093422258.1 and WP_093422261.1.
Subsystem: Transport, ABC system